Tetrahydrofolate biosynthesis in Vespula germanica

Class: Cofactor biosynthesis. Proteins placed by automatic annotation (unreviewed entries).

Sub-pathway: 5,6,7,8-tetrahydrofolate from 7,8-dihydrofolate
Step 1 of 1: dihydrofolate reductase (EC 1.5.1.3). Genes: HZH68_001919 (A0A834NKF9)
  (6S)-5,6,7,8-tetrahydrofolate + NADP(+) = 7,8-dihydrofolate + NADPH + H(+) [RHEA:15009]
